Organism: Malonomonas rubra DSM 5091. Proteins placed by automatic annotation (unreviewed entries).

Sub-pathway: UDP-N-acetyl-alpha-D-glucosamine from N-acetyl-alpha-D-glucosamine 1-phosphate
Step 1 of 1: UDP-N-acetylglucosamine diphosphorylase (EC 2.7.7.23); glucosamine-1-phosphate N-acetyltransferase (EC 2.3.1.157). Genes: glmU (SAMN02745165_01945, A0A1M6HZY6)
  N-acetyl-alpha-D-glucosamine 1-phosphate + UTP + H(+) = UDP-N-acetyl-alpha-D-glucosamine + diphosphate [RHEA:13509]
  alpha-D-glucosamine 1-phosphate + acetyl-CoA = N-acetyl-alpha-D-glucosamine 1-phosphate + CoA + H(+) [RHEA:13725]

Pathway: UDP-N-acetyl-alpha-D-glucosamine biosynthesis (nucleotide-sugar biosynthesis) in Malonomonas rubra DSM 5091.
